Organism: Aquilegia oxysepala
Source: MapMan bin assignment (PLAZA 5.0)

COP9 signalosome complex (10):
Aqoxy2G00042, Aqoxy3G01472, Aqoxy3G02735, Aqoxy3G04043, Aqoxy5G01565, Aqoxy5G02055, Aqoxy5G03494, Aqoxy6G01049, Aqoxy7G00418, Aqoxy7G02966

Deneddylase activities (4):
Aqoxy3G02726, Aqoxy4G00617, Aqoxy4G03193, Aqoxy7G03515

MapMan bin: Protein homeostasis > ubiquitin-proteasome system > ubiquitin-fold protein deconjugation > RUB deconjugation
Identifier: 19.2.3.3
Parent bin: Protein homeostasis > ubiquitin-proteasome system > ubiquitin-fold protein deconjugation
Child terms with annotated genes: Protein homeostasis > ubiquitin-proteasome system > ubiquitin-fold protein deconjugation > RUB deconjugation > COP9 signalosome complex (10); Protein homeostasis > ubiquitin-proteasome system > ubiquitin-fold protein deconjugation > RUB deconjugation > deneddylase activities (4)
